Pathway: Lysosome - Spirosoma rhododendri
KEGG pathway srho04142
Organism: Spirosoma rhododendri (Prokaryotes > Bacteria > Bacteroidota > Spirosoma)
Derived from the reference map by orthology, which does not show that the pathway is active here.
Class: Cellular Processes > Transport and catabolism

Genes:
* HH216_05605: SUMF1/EgtB/PvdO family nonheme iron enzyme [K13444; EC 1.8.3.7]
* HH216_15955: formylglycine-generating enzyme family protein [K13444; EC 1.8.3.7]
* HH216_13510: alpha-N-acetylglucosaminidase [K01205; EC 3.2.1.50]
* HH216_00625: alpha-L-fucosidase [K01206; EC 3.2.1.51]
* HH216_02000: alpha-L-fucosidase [K01206; EC 3.2.1.51]
* HH216_13515: alpha-L-fucosidase [K01206; EC 3.2.1.51]
* HH216_16470: alpha-L-fucosidase [K01206; EC 3.2.1.51]
* HH216_18370: alpha-L-fucosidase [K01206; EC 3.2.1.51]
* HH216_21515: alpha-L-fucosidase [K01206; EC 3.2.1.51]
* HH216_22995: alpha-L-fucosidase [K01206; EC 3.2.1.51]
* HH216_09915: family 20 glycosylhydrolase [K12373; EC 3.2.1.52]
* HH216_16475: family 20 glycosylhydrolase [K12373; EC 3.2.1.52]
* HH216_18385: family 20 glycosylhydrolase [K12373; EC 3.2.1.52]
* HH216_19735: family 20 glycosylhydrolase [K12373; EC 3.2.1.52]
* HH216_15950: sulfatase [K01137; EC 3.1.6.14]
* HH216_06695: N(4)-(beta-N-acetylglucosaminyl)-L-asparaginase [K01444; EC 3.5.1.26]
